Phagosome - Acropora digitifera (stony coral)
KEGG pathway adf04145
Organism: Acropora digitifera (stony coral) (Eukaryotes > Animals > other Eumetazoa > Cnidarians)
Genes are placed on KEGG's reference pathway by orthology. The organism may not use every step.
Class: Cellular Processes > Transport and catabolism

[Interactions and regulation (reference wiring, genes placed by orthology)]
The complex of 107334923 [EEA1] + 107327350 [RAB5B] binds 107334220 [PIK3C3].
The complex of 107353381 [DYNC1H]/107331577 [DYNC1LI] + 107331083 [RAB7A] binds the complex of 107327221 [TUBA] group (107327221 [TUBA], 107327234 [TUBA], 107340936 [TUBA], 107347296 [TUBA], 107350188 [TUBA], 107351306 [TUBA]) + 107327202 [TUBB] group (107327202 [TUBB], 107336488 [TUBB], 107340590 [TUBB], 107354089 [TUBB]).
107327221 [TUBA] group binds 107327202 [TUBB] group.

[Genes]
107332469: tyrosine-protein kinase SYK-like [K05855; EC 2.7.10.2]
107332097: vesicle-associated membrane protein 2-like [K13505]
107331815: actin-15B [K05692]
107333483: actin, cytoplasmic [K05692]
107333484: actin-3 [K05692]
107341636: actin, cytoplasmic-like [K05692]
107349303: dynamin-1-like [K01528; EC 3.6.5.5]
107333033: syntaxin-18-like [K08492]
107355086: vesicle-trafficking protein SEC22b-like [K08517]
107327044: phosphatidylinositol 4,5-bisphosphate 3-kinase catalytic subunit beta isoform-like [K00922; EC 2.7.1.153]
107335159: phosphatidylinositol 3-kinase regulatory subunit alpha-like [K02649]
107337925: GTPase-activating protein and VPS9 domain-containing protein 1-like [K27566]
107343729: rab5 GDP/GTP exchange factor-like [K20131]
107327350: ras-related protein Rab-5C [K07888]
107334923: myosin-11-like [K12478]
107334220: phosphatidylinositol 3-kinase catalytic subunit type 3-like [K00914; EC 2.7.1.137]
107345925: hepatocyte growth factor-regulated tyrosine kinase substrate-like [K12182]
107358398: V-type proton ATPase catalytic subunit A isoform 2-like [K02145; EC 7.1.2.2]
107348392: V-type proton ATPase subunit B-like [K02147]
107345030: V-type proton ATPase subunit C-like [K02148]
107347165: V-type proton ATPase subunit D-like [K02149]
107336265: V-type proton ATPase subunit E-like [K02150]
107335797: V-type proton ATPase subunit G-like [K02152]
107332674: V-type proton ATPase 116 kDa subunit a isoform 1-like [K02154]
107336783: V-type proton ATPase subunit H-like [K02144]
107345015: V-type proton ATPase 16 kDa proteolipid subunit [K02155]
107328572: V-type proton ATPase 21 kDa proteolipid subunit-like [K03661]
107353064: V-type proton ATPase subunit S1-like [K03662]
107334928: vacuolar fusion protein MON1 homolog A-like [K20195]
107342404: vacuolar fusion protein CCZ1 homolog [K27045]
107331083: ras-related protein Rab-7a-like [K07897; EC 3.6.5.2]
107330167: oxysterol-binding protein-related protein 2-like [K20174]
107350144: oxysterol-binding protein-related protein 1-like [K20174]
107353381: cytoplasmic dynein 1 heavy chain 1-like [K10413]
107331577: cytoplasmic dynein 1 light intermediate chain 1-like [K10416]
107346998: cytoplasmic dynein 2 light intermediate chain 1-like [K10417]
107334432: dynein light chain roadblock-type 2-like [K10419]
107327954: dynein light chain Tctex-type 1 [K10420]
107333906: dynein light chain Tctex-type 1 [K10420]
107349119: dynactin subunit 1-like [K04648]
107335962: dynactin subunit 2-like [K10424]
107336826: dynactin subunit 4-like [K10426]
107339628: dynactin subunit 6-like [K10428]
107327774: alpha-centractin [K16575]
107346581: actin-related protein 10-like [K16576]
107327221: tubulin alpha-1 chain-like [K07374]
107327234: tubulin alpha-8 chain-like [K07374]
107340936: tubulin alpha-8 chain-like [K07374]
107347296: tubulin alpha-1 chain [K07374]
107350188: tubulin alpha chain-like [K07374]
107351306: tubulin alpha-3 chain [K07374]
107327202: tubulin beta-4B chain [K07375]
107336488: tubulin beta chain-like [K07375]
107340590: tubulin beta chain-like [K07375]
107354089: tubulin beta chain-like [K07375]
107332518: vam6/Vps39-like protein [K20183]
107349751: vacuolar protein sorting-associated protein 41 homolog [K20184]
107328306: vacuolar protein sorting-associated protein 16 homolog [K20180]
107343574: vacuolar protein sorting-associated protein 16 homolog [K20180]
107333267: vacuolar protein sorting-associated protein 18 homolog [K20181]
107354128: vacuolar protein sorting-associated protein 33A-like [K20182]
107338658: lysosome-associated membrane glycoprotein 1-like [K06528]
107338672: lysosome-associated membrane glycoprotein 1-like [K06528]
107338727: putative GPI-anchored protein PB15E9.01c [K06528]
107328363: uncharacterized LOC107328363 [K10089]
107340496: uncharacterized LOC107340496 [K10089]
107340499: cation-dependent mannose-6-phosphate receptor-like [K10089]
107350306: cation-dependent mannose-6-phosphate receptor-like [K10089]
107355704: cation-dependent mannose-6-phosphate receptor-like [K10089]
107337967: nitric oxide synthase, brain-like [K13240; EC 1.14.13.39]
107341488: nitric oxide synthase, brain-like [K13240; EC 1.14.13.39]
107355966: nitric oxide synthase, brain-like [K13240; EC 1.14.13.39]
107330622: cathepsin L1-like [K01365; EC 3.4.22.15]
107337135: cathepsin L-like [K01365; EC 3.4.22.15]
107337195: cathepsin L1-like [K01365; EC 3.4.22.15]
107343873: cathepsin L1-like [K01365; EC 3.4.22.15]
107343875: cathepsin L-like [K01365; EC 3.4.22.15]
107343877: cathepsin L1-like [K01365; EC 3.4.22.15]
107347457: cathepsin L1-like [K01365; EC 3.4.22.15]
107344399: cathepsin B-like cysteine proteinase 4 [K01363; EC 3.4.22.1]
107344903: cathepsin B-like cysteine proteinase 4 [K01363; EC 3.4.22.1]
107350137: cathepsin B-like [K01363; EC 3.4.22.1]
107346156: cathepsin D-like [K01379; EC 3.4.23.5]
107337419: protein transport protein Sec61 subunit alpha isoform 2-like [K10956]
107331102: protein transport protein Sec61 subunit beta-like [K09481]
107335183: calreticulin-like [K08057]
107351954: calnexin-like [K08054]
107355464: integrin alpha-V-like [K06487]
107335475: integrin beta-1-like [K05719]
107350526: integrin beta-PS-like [K05719]
107333721: cartilage oligomeric matrix protein-like [K04659]
107333724: uncharacterized LOC107333724 [K04659]
107333734: cartilage oligomeric matrix protein-like [K04659]
107334355: cartilage oligomeric matrix protein-like [K04659]
107335724: cartilage oligomeric matrix protein-like [K04659]
107345958: thrombospondin-4-like [K04659]
107345978: cartilage oligomeric matrix protein-like [K04659]
107327719: uncharacterized LOC107327719 [K06560]
107328862: uncharacterized LOC107328862 [K06560]
107339932: macrophage mannose receptor 1-like [K06560]
107354273: uncharacterized LOC107354273 [K06560]
107354277: macrophage mannose receptor 1-like [K06560]
107358331: macrophage mannose receptor 1-like [K06560]
107341799: macrophage receptor MARCO-like [K13884]
107348189: cytochrome b-245 light chain-like [K08009]
107332213: cytochrome b-245 heavy chain-like [K21421; EC 1.-.-.-]
107327366: ras-related C3 botulinum toxin substrate 1-like [K04392]
107332675: ras-related C3 botulinum toxin substrate 1-like [K04392]
107339303: beclin-1-like [K08334]
107355806: beclin-1-like [K08334]
107354081: UV radiation resistance associated protein-like [K21249]
107331934: phosphoinositide 3-kinase regulatory subunit 4-like [K08333; EC 2.7.11.1]
107335954: phosphoinositide 3-kinase regulatory subunit 4-like [K08333; EC 2.7.11.1]
107343667: phosphoinositide 3-kinase regulatory subunit 4-like [K08333; EC 2.7.11.1]
107331794: gamma-aminobutyric acid receptor-associated protein [K08341]
107335880: gamma-aminobutyric acid receptor-associated protein-like 2 [K08341]
107333304: microtubule-associated proteins 1A/1B light chain 3A-like [K10435]
107337675: microtubule-associated proteins 1A/1B light chain 3C-like [K10435]
107338387: cysteine protease ATG4B-like [K08342; EC 3.4.22.-]
107356150: cysteine protease ATG4D-like [K08342; EC 3.4.22.-]
107332952: autophagy protein 5-like [K08339]
107337974: autophagy-related protein 16-1-like [K17890]
107345006: ubiquitin-like modifier-activating enzyme ATG7 [K08337]
107333098: ubiquitin-like-conjugating enzyme ATG3 [K08343]
107347284: ras-related protein Rab-27A-like [K07885]
107327323: vesicle-associated membrane protein 711-like [K08515]
107342517: vesicle-associated membrane protein 7-like [K08515]
107355418: lipopolysaccharide-binding protein-like [K25374]
107334899: tetraspanin-4-like [K06497]
107338638: CD63 antigen-like [K06497]
107328499: ficolin-2-like [K10104]
107328500: ficolin-2-like [K10104]
107339908: ficolin-2-like [K10104]
107340015: fibrinogen alpha chain-like [K10104]
107340034: ficolin-2-like [K10104]
107345171: ficolin-2-like [K10104]
107346718: ficolin-2-like [K10104]
107346719: ficolin-2-like [K10104]
107346720: ficolin-2-like [K10104]
107348477: ficolin-1-like [K10104]
107349005: ficolin-2-like [K10104]
107349006: ficolin-2-like [K10104]
107354611: ficolin-2-like [K10104]
107357971: ficolin-2-like [K10104]
107328878: alkaline phosphatase-like [K01077; EC 3.1.3.1]
107328880: alkaline phosphatase, tissue-nonspecific isozyme-like [K01077; EC 3.1.3.1]
107332208: alkaline phosphatase, tissue-nonspecific isozyme-like [K01077; EC 3.1.3.1]
107332266: alkaline phosphatase-like [K01077; EC 3.1.3.1]
107350437: alkaline phosphatase-like [K01077; EC 3.1.3.1]
107350888: alkaline phosphatase-like [K01077; EC 3.1.3.1]
107350928: alkaline phosphatase-like [K01077; EC 3.1.3.1]
